Pathway: Xylene degradation - Amycolatopsis sp. YIM 10
KEGG pathway amyy00622
Organism: Amycolatopsis sp. YIM 10 (Prokaryotes > Bacteria > Actinomycetota > Amycolatopsis)
Derived from the reference map by orthology, which does not show that the pathway is active here.
Class: Metabolism > Xenobiotics biodegradation and metabolism

[Xylene degradation, xylene => methylbenzoate (module M00537, partly present)]
Step 1: p-Xylene => 4-Methylbenzyl alcohol. Reaction R05288. No gene is listed for this step.
Step 2: 4-Methylbenzyl alcohol => p-Tolualdehyde. 4-Methylbenzyl alcohol + NAD+ <=> p-Tolualdehyde + NADH + H+ (R05282, EC 1.1.1.90). Catalysed by aryl-alcohol dehydrogenase: xylB1 (YIM_15590).
Step 3: p-Tolualdehyde => Toluate. p-Tolualdehyde + NADP+ + H2O <=> Toluate + NADPH + H+ (R05289, EC 1.2.1.28). Catalysed by benzaldehyde dehydrogenase (NAD): xylC1 (YIM_19145), xylC2 (YIM_22200), xylC3 (YIM_23920).
Step 4: New starting compound: o-Xylene => 2-Methylbenzyl alcohol. Reaction R05442. No gene is listed for this step.
Step 5: 2-Methylbenzyl alcohol => 2-Methylbenzaldehyde. 2-Methylbenzyl alcohol + NAD+ <=> 2-Methylbenzaldehyde + NADH + H+ (R05348, EC 1.1.1.90). Catalysed by aryl-alcohol dehydrogenase: xylB1.
Step 6: 2-Methylbenzaldehyde => o-Toluate. 2-Methylbenzaldehyde + NADP+ + H2O <=> o-Toluate + NADPH + H+ (R05663, EC 1.2.1.28). Catalysed by benzaldehyde dehydrogenase (NAD): xylC1, xylC2, xylC3.
Step 7: New starting compound: m-Xylene => 3-Methylbenzyl alcohol. Reaction R05443. No gene is listed for this step.
Step 8: 3-Methylbenzyl alcohol => 3-Methylbenzaldehyde. 3-Methylbenzyl alcohol + NAD+ <=> 3-Methylbenzaldehyde + NADH + H+ (R05347, EC 1.1.1.90). Catalysed by aryl-alcohol dehydrogenase: xylB1.
Step 9: 3-Methylbenzaldehyde => m-Methylbenzoate. 3-Methylbenzaldehyde + NADP+ + H2O <=> m-Methylbenzoate + NADPH + H+ (R05664, EC 1.2.1.28). Catalysed by benzaldehyde dehydrogenase (NAD): xylC1, xylC2, xylC3.

[Further reactions]
* 2-Hydroxy-2,4-pentadienoate => 4-Hydroxy-2-oxopentanoate. 2-Hydroxy-2,4-pentadienoate + H2O <=> 4-Hydroxy-2-oxopentanoate (R02601, EC 4.2.1.80). Catalysed by 2-keto-4-pentenoate hydratase: mhpD (YIM_27910).
* 4-Hydroxy-2-oxopentanoate => Pyruvate + Acetaldehyde. Acetaldehyde + Pyruvate <=> 4-Hydroxy-2-oxopentanoate (R00750, EC 4.1.3.39). Catalysed by 4-hydroxy 2-oxovalerate aldolase: YIM_27900.
* Acetaldehyde <=> Acetyl-CoA. Acetaldehyde + CoA + NAD+ <=> Acetyl-CoA + NADH + H+ (R00228, EC 1.2.1.10). Catalysed by acetaldehyde dehydrogenase: mhpF (YIM_27905).
